Organism: Macrococcus brunensis. Proteins placed by automatic annotation (unreviewed entries).

Member: glycine hydroxymethyltransferase (EC 2.1.2.1). Genes: glyA (ERX27_07085, A0A4R6BD47)
  (6R)-5,10-methylene-5,6,7,8-tetrahydrofolate + glycine + H2O = (6S)-5,6,7,8-tetrahydrofolate + L-serine [RHEA:15481]
Member: formate--tetrahydrofolate ligase (EC 6.3.4.3). Genes: fhs (ERX27_02175, A0A4R6BFI4)
  (6S)-5,6,7,8-tetrahydrofolate + formate + ATP = (6R)-10-formyltetrahydrofolate + ADP + phosphate [RHEA:20221]
Member: methylenetetrahydrofolate dehydrogenase (NADP(+)) (EC 1.5.1.5); methenyltetrahydrofolate cyclohydrolase (EC 3.5.4.9). Genes: folD (ERX27_01790, A0A4R6BGG5)
  (6R)-5,10-methylene-5,6,7,8-tetrahydrofolate + NADP(+) = (6R)-5,10-methenyltetrahydrofolate + NADPH [RHEA:22812]
  (6R)-5,10-methenyltetrahydrofolate + H2O = (6R)-10-formyltetrahydrofolate + H(+) [RHEA:23700]
Other members. Genes: ERX27_08855 (A0A4R6BBP4)

Pathway: tetrahydrofolate interconversion (one-carbon metabolism) in Macrococcus brunensis.
